Menaquinone biosynthesis in Agrococcus sediminis

Class: Quinol/quinone metabolism. Proteins placed by automatic annotation (unreviewed entries).

Sub-pathway: menaquinol from 1,4-dihydroxy-2-naphthoate
Step 1 of 2: 1,4-dihydroxy-2-naphthoate polyprenyltransferase (EC 2.5.1.74). Genes: menA (FQ330_03590, A0A5M8QNC4)
  an all-trans-polyprenyl diphosphate + 1,4-dihydroxy-2-naphthoate + H(+) = a 2-demethylmenaquinol + CO2 + diphosphate [RHEA:26478]
Step 2 of 2: demethylmenaquinone methyltransferase (EC 2.1.1.163). Genes: menG (FQ330_12760, A0A5M8Q5T0)
  a 2-demethylmenaquinol + S-adenosyl-L-methionine = a menaquinol + S-adenosyl-L-homocysteine + H(+) [RHEA:42640]

Not placed at a step:
Member: o-succinylbenzoate synthase (EC 4.2.1.113). Genes: menC (FQ330_03550, A0A5M8QP35)
  (1R,6R)-6-hydroxy-2-succinyl-cyclohexa-2,4-diene-1-carboxylate = 2-succinylbenzoate + H2O [RHEA:10196]
Member: 2-succinyl-5-enolpyruvyl-6-hydroxy-3-cyclohexene-1-carboxylic-acid synthase (EC 2.2.1.9). Genes: menD (FQ330_03615, A0A5M8QMK8)
  isochorismate + 2-oxoglutarate + H(+) = 5-enolpyruvoyl-6-hydroxy-2-succinyl-cyclohex-3-ene-1-carboxylate + CO2 [RHEA:25593]
Member: 1,4-dihydroxy-2-naphthoyl-CoA synthase (EC 4.1.3.36). Genes: menB (FQ330_03580, A0A5M8QQM2)
  2-succinylbenzoyl-CoA + H(+) = 1,4-dihydroxy-2-naphthoyl-CoA + H2O [RHEA:26562]
